Chondroitin sulfate biosynthesis in Caenorhabditis brenneri

Class: Glycan metabolism. Proteins placed by automatic annotation (unreviewed entries).

Member: protein xylosyltransferase (EC 2.4.2.26). Genes: CAEBREN_01516 (G0NBM8)
  L-seryl-[protein] + UDP-alpha-D-xylose = 3-O-(beta-D-xylosyl)-L-seryl-[protein] + UDP + H(+) [RHEA:50192]
